Lelliottia_amnigena_S31_bc31_testmultiplegenomes (TheMEMOLab/SalmonMicrobialGenomeAtlas_SMGA): Ubiquinone and other terpenoid-quinone biosynthesis
Organism: Lelliottia amnigena
22 reactions and 28 genes.

1. oxidoreductase
   2-Octaprenyl-3-methyl-6-methoxy-1,4-benzoquinone + Nicotinamide adenine dinucleotide phosphate - reduced + O2 → Water + Nicotinamide adenine dinucleotide phosphate + 2-Octaprenyl-3-methyl-5-hydroxy-6-methoxy-1,4-benzoquinone  (cytosol)
   Genes: Lelliottia_amnigena_S31_bc31__testmultiplegenomes.RAST.CDS.103

2. 3-demethylubiquinone-9 3-o-methyltransferase
   S-Adenosyl-L-methionine + 2-Octaprenyl-3-methyl-5-hydroxy-6-methoxy-1,4-benzoquinone ⇌ S-Adenosyl-L-homocysteine + Ubiquinone-8  (cytosol)
   Genes: (Lelliottia_amnigena_S31_bc31__testmultiplegenomes.RAST.CDS.7053 or Lelliottia_amnigena_S31_bc31__testmultiplegenomes.RAST.CDS.7054) or (Lelliottia_amnigena_S31_bc31__testmultiplegenomes.RAST.CDS.7053 or Lelliottia_amnigena_S31_bc31__testmultiplegenomes.RAST.CDS.7054)

3. Chorismate pyruvate lyase, EC 4.1.3.40
   chorismate → 4-hydroxybenzoate + Pyruvate  (cytosol)
   Genes: Lelliottia_amnigena_S31_bc31__testmultiplegenomes.RAST.CDS.1700

4. Hydroxybenzoate octaprenyltransferase, EC 2.5.1.39
   4-hydroxybenzoate + all-trans-Octaprenyl diphosphate → 3-Octaprenyl-4-hydroxybenzoate + Diphosphate  (cytosol)
   Genes: Lelliottia_amnigena_S31_bc31__testmultiplegenomes.RAST.CDS.1699 or Lelliottia_amnigena_S31_bc31__testmultiplegenomes.RAST.CDS.1698

5. Octaprenyl-hydroxybenzoate decarboxylase, EC 4.1.1.98
   3-Octaprenyl-4-hydroxybenzoate + proton → 2-Octaprenylphenol + Carbon dioxide  (cytosol)
   Genes: Lelliottia_amnigena_S31_bc31__testmultiplegenomes.RAST.CDS.2546

6. R04987
   2-Octaprenylphenol + proton + Nicotinamide adenine dinucleotide phosphate - reduced + O2 → 2-Octaprenyl-6-hydroxyphenol + Water + Nicotinamide adenine dinucleotide phosphate  (cytosol)
   Genes: Lelliottia_amnigena_S31_bc31__testmultiplegenomes.RAST.CDS.3534 or Lelliottia_amnigena_S31_bc31__testmultiplegenomes.RAST.CDS.3532 or Lelliottia_amnigena_S31_bc31__testmultiplegenomes.RAST.CDS.3535 or Lelliottia_amnigena_S31_bc31__testmultiplegenomes.RAST.CDS.3533

7. 2-octaprenyl-6-hydroxyphenol methylase, EC 2.1.1.222
   2-Octaprenyl-6-hydroxyphenol + S-Adenosyl-L-methionine → 2-Octaprenyl-6-methoxyphenol + S-Adenosyl-L-homocysteine + proton  (cytosol)
   Genes: (Lelliottia_amnigena_S31_bc31__testmultiplegenomes.RAST.CDS.7053 or Lelliottia_amnigena_S31_bc31__testmultiplegenomes.RAST.CDS.7054) or (Lelliottia_amnigena_S31_bc31__testmultiplegenomes.RAST.CDS.7053 or Lelliottia_amnigena_S31_bc31__testmultiplegenomes.RAST.CDS.7054)

8. 2-octaprenyl-6-methoxyphenol hydroxylase (anaerobic)
   2-Octaprenyl-6-methoxyphenol + 2 ATP + 3 Water + Nicotinamide adenine dinucleotide → 2-Octaprenyl-6-methoxy-1,4-benzoquinol + 2 ADP + 3 proton + Nicotinamide adenine dinucleotide - reduced + 2 hydrogenphosphate  (cytosol)

9. 2-Octaprenyl-6-methoxy-benzoquinol methylase, EC 2.1.1.201
   2-Octaprenyl-6-methoxy-1,4-benzoquinol + S-Adenosyl-L-methionine → 2-Octaprenyl-3-methyl-6-methoxy- 1,4-benzoquinol + S-Adenosyl-L-homocysteine + proton  (cytosol)
   Genes: Lelliottia_amnigena_S31_bc31__testmultiplegenomes.RAST.CDS.2533

10. 2-Octaprenyl-3-methyl-6-methoxy-1,4-benzoquinol hydroxylase (anaerobic)
   2-Octaprenyl-3-methyl-6-methoxy- 1,4-benzoquinol + 2 ATP + 3 Water + Nicotinamide adenine dinucleotide → 2-Octaprenyl-3-methyl-5-hydroxy-6-methoxy-1,4-benzoquinol + 2 ADP + 3 proton + Nicotinamide adenine dinucleotide - reduced + 2 hydrogenphosphate  (cytosol)

11. 3-Dimethylubiquinonol 3-methyltransferase, EC 2.1.1.64
   2-Octaprenyl-3-methyl-5-hydroxy-6-methoxy-1,4-benzoquinol + S-Adenosyl-L-methionine → S-Adenosyl-L-homocysteine + proton + Ubiquinol-8  (cytosol)
   Genes: Lelliottia_amnigena_S31_bc31__testmultiplegenomes.RAST.CDS.7053 or Lelliottia_amnigena_S31_bc31__testmultiplegenomes.RAST.CDS.7054

12. rxn03396
   2-Octaprenyl-6-methoxyphenol + Nicotinamide adenine dinucleotide phosphate - reduced + O2 → 2-Octaprenyl-6-methoxy-1,4-benzoquinone + Water + proton + Nicotinamide adenine dinucleotide phosphate  (cytosol)
   Genes: Lelliottia_amnigena_S31_bc31__testmultiplegenomes.RAST.CDS.3531 or Lelliottia_amnigena_S31_bc31__testmultiplegenomes.RAST.CDS.3530

13. 2-Octaprenylphenol hydroxylase (anaerobic)
   2-Octaprenylphenol + 2 ATP + 3 Water + Nicotinamide adenine dinucleotide → 2-Octaprenyl-6-hydroxyphenol + 2 ADP + 3 proton + Nicotinamide adenine dinucleotide - reduced + 2 hydrogenphosphate  (cytosol)

14. isochorismate synthase, EC 5.4.4.2
   chorismate ⇌ Isochorismate  (cytosol)
   Genes: (Lelliottia_amnigena_S31_bc31__testmultiplegenomes.RAST.CDS.225 or Lelliottia_amnigena_S31_bc31__testmultiplegenomes.RAST.CDS.226) or (Lelliottia_amnigena_S31_bc31__testmultiplegenomes.RAST.CDS.226 or Lelliottia_amnigena_S31_bc31__testmultiplegenomes.RAST.CDS.225 or Lelliottia_amnigena_S31_bc31__testmultiplegenomes.RAST.CDS.7026) or Lelliottia_amnigena_S31_bc31__testmultiplegenomes.RAST.CDS.7026 or (Lelliottia_amnigena_S31_bc31__testmultiplegenomes.RAST.CDS.225 or Lelliottia_amnigena_S31_bc31__testmultiplegenomes.RAST.CDS.226)

15. 2-succinyl-5-enolpyruvyl-6-hydroxy-3-cyclohexene-1-carboxylic-acid synthase
   2-Oxoglutarate + proton + Isochorismate → 2-Succinyl-5-enolpyruvyl-6-hydroxy-3-cyclohexene-1-carboxylate + Carbon dioxide  (cytosol)
   Genes: Lelliottia_amnigena_S31_bc31__testmultiplegenomes.RAST.CDS.7029 or Lelliottia_amnigena_S31_bc31__testmultiplegenomes.RAST.CDS.7028 or Lelliottia_amnigena_S31_bc31__testmultiplegenomes.RAST.CDS.7027

16. 2-succinyl-6-hydroxy-2,4-cyclohexadiene-1-carboxylate synthase, EC 4.2.99.20
   2-Succinyl-5-enolpyruvyl-6-hydroxy-3-cyclohexene-1-carboxylate → 2-Succinyl-6-hydroxy-2,4-cyclohexadiene-1-carboxylate + Pyruvate  (cytosol)
   Genes: Lelliottia_amnigena_S31_bc31__testmultiplegenomes.RAST.CDS.7030 or Lelliottia_amnigena_S31_bc31__testmultiplegenomes.RAST.CDS.7031

17. O-succinylbenzoate-CoA synthase, EC 4.2.1.113
   2-Succinyl-6-hydroxy-2,4-cyclohexadiene-1-carboxylate → Water + o-Succinylbenzoate  (cytosol)
   Genes: Lelliottia_amnigena_S31_bc31__testmultiplegenomes.RAST.CDS.7034

18. o-succinylbenzoate-CoA ligase, EC 6.2.1.26
   ATP + Coenzyme A + o-Succinylbenzoate → AMP + Diphosphate + O-Succinylbenzoyl-CoA  (cytosol)
   Genes: Lelliottia_amnigena_S31_bc31__testmultiplegenomes.RAST.CDS.7035

19. 1,4-dihydroxy-2-naphthoyl-CoA synthase
   proton + O-Succinylbenzoyl-CoA → 1,4-Dihydroxy-2-naphthoyl-CoA + Water  (cytosol)
   Genes: Lelliottia_amnigena_S31_bc31__testmultiplegenomes.RAST.CDS.7032 or Lelliottia_amnigena_S31_bc31__testmultiplegenomes.RAST.CDS.7033

20. naphthoate synthase, EC 4.1.3.36
   O-Succinylbenzoyl-CoA → Coenzyme A + 1,4-Dihydroxy-2-naphthoate  (cytosol)
   Genes: Lelliottia_amnigena_S31_bc31__testmultiplegenomes.RAST.CDS.7033 or Lelliottia_amnigena_S31_bc31__testmultiplegenomes.RAST.CDS.7032

21. 1,4-dihydroxy-2-naphthoate octaprenyltransferase, EC 2.5.1.74
   1,4-Dihydroxy-2-naphthoate + proton + all-trans-Octaprenyl diphosphate → 2-Demethylmenaquinol 8 + Carbon dioxide + Diphosphate  (cytosol)
   Genes: Lelliottia_amnigena_S31_bc31__testmultiplegenomes.RAST.CDS.2381 or Lelliottia_amnigena_S31_bc31__testmultiplegenomes.RAST.CDS.2382

22. S-adenosylmethione:2-demthylmenaquinole methyltransferase (menaquinone 8), EC 2.1.1.163
   2-Demethylmenaquinol 8 + S-Adenosyl-L-methionine → S-Adenosyl-L-homocysteine + proton + Menaquinol 8  (cytosol)
   Genes: Lelliottia_amnigena_S31_bc31__testmultiplegenomes.RAST.CDS.2533